Pathway: Valine, leucine and isoleucine biosynthesis - Ochotona curzoniae (black-lipped pika)
KEGG pathway ocz00290
Organism: Ochotona curzoniae (black-lipped pika) (Eukaryotes > Animals > Mammals > Lagomorpha)
Genes are placed on KEGG's reference pathway by orthology. The organism may not use every step.
Class: Metabolism > Amino acid metabolism

Reactions
- 3-Methyl-2-oxobutanoic acid => L-Valine. L-Valine + 2-Oxoglutarate <=> 3-Methyl-2-oxobutanoic acid + L-Glutamate (R01214, EC 2.6.1.42). Catalysed by branched-chain amino acid aminotransferase: BCAT1 (121148390), BCAT2 (121154848).
- (S)-3-Methyl-2-oxopentanoic acid => L-Isoleucine. L-Isoleucine + 2-Oxoglutarate <=> (S)-3-Methyl-2-oxopentanoic acid + L-Glutamate (R02199, EC 2.6.1.42). Catalysed by branched-chain amino acid aminotransferase: BCAT1, BCAT2.
- L-Threonine => 2-Oxobutanoate. L-Threonine <=> 2-Oxobutanoate + Ammonia (R00996, EC 4.3.1.19). Catalysed by L-serine/L-threonine ammonia-lyase: SDSL (121160777), SDS (121160778).
- L-Leucine <=> 4-Methyl-2-oxopentanoate. L-Leucine + 2-Oxoglutarate <=> 4-Methyl-2-oxopentanoate + L-Glutamate (R01090, EC 2.6.1.42). Catalysed by branched-chain amino acid aminotransferase: BCAT1, BCAT2.
